# Protein modification > phosphorylation > protein serine/threonine phosphatase superfamily > PPM/PP2C Mn/Mg-dependent phosphatase families > clade E phosphatase

Organism: Brassica napus
Source: MapMan bin assignment (PLAZA 5.0)

Genes assigned to this bin (44):
- A03p61700
- C04p37660
- A09p02750
- C08p00690
- A02p23030
- C03p40260
- C04p43610
- A08p37310
- A04p11560
- C05p14380
- C02p36780
- C05p49540
- C06p01280
- A08p17830
- C03p86900
- C02p00110
- C02p58400
- A10p33790
- C05p57120
- C09p06020
- A02p38820
- C07p41960
- C05p51510
- A04p10130
- A06p36520
- A03p33080
- C04p10230
- C09p74710
- A06p12140
- C05p02020
- A01p37470
- BNapus_Darmor_BZH_scaffold_99p00250
- C09p75890
- C06p53480
- BNapus_Darmor_BZH_scaffold_122p00220
- A07p44640
- C01p47480
- C09p02820
- C09p55520
- A10p02110
- C07p59430
- A09p05520
- A05p44350
- A05p32830

Identifier: 18.4.25.2.5
Parent bin: Protein modification > phosphorylation > protein serine/threonine phosphatase superfamily > PPM/PP2C Mn/Mg-dependent phosphatase families
